Prephenate biosynthesis in Azotobacter vinelandii DJ

Class: Metabolic intermediate biosynthesis. Proteins placed by automatic annotation (unreviewed entries).

Sub-pathway: prephenate from chorismate
Step 1 of 1: chorismate mutase (EC 5.4.99.5); prephenate dehydratase (EC 4.2.1.51). Genes: pheA (Avin_15830, C1DRR0)
  chorismate = prephenate [RHEA:13897]
  prephenate + H(+) = 3-phenylpyruvate + CO2 + H2O [RHEA:21648]
